MapMan bin: RNA biosynthesis > organelle machinery > transcriptional regulation
Species: Davidia involucrata
Database: MapMan bin assignment (PLAZA 5.0)
Identifier: 15.6.2
Parent bin: RNA biosynthesis > organelle machinery
Child terms with annotated genes: RNA biosynthesis > organelle machinery > transcriptional regulation > basal transcription factor (Sigma) (8); RNA biosynthesis > organelle machinery > transcriptional regulation > transcription factor (mTERF) (38)

RNA biosynthesis > organelle machinery > transcriptional regulation > basal transcription factor (Sigma) (8):
- Dinv09312
- Dinv12402
- Dinv17237
- Dinv28334
- Dinv35309
- Dinv37303
- Dinv43518
- Dinv43959

RNA biosynthesis > organelle machinery > transcriptional regulation > transcription factor (mTERF) (38):
Dinv41853, Dinv19509, Dinv21527, Dinv19535, Dinv08767, Dinv16661, Dinv41812, Dinv11154, Dinv18593, Dinv14280, Dinv23519, Dinv13070, Dinv40835, Dinv35380, Dinv44717, Dinv00903, Dinv44402, Dinv12324, Dinv41708, Dinv13028, Dinv33018, Dinv33359, Dinv42483, Dinv22764, Dinv11153,
Dinv37420, Dinv22622, Dinv23927, Dinv32226, Dinv24087, Dinv43637, Dinv33016, Dinv44719, Dinv32225, Dinv44760, Dinv19508, Dinv33017, Dinv04864
